tRNA modification in Cupidesulfovibrio liaohensis KPS

Genome GCF_031326125.1 (Thermodesulfobacteriota); 40 of 67 orthologous groups present.

- DusA, tRNA-dihydrouridine synthase (COG0042; EC 1.3.1.91): KPS_RS11290 (WP_309540360.1, 395 aa), KPS_RS15365 (WP_309541032.1, 383 aa)
  (1) 5,6-dihydrouridine(20) in tRNA + NADP(+) = uridine(20) in tRNA + NADPH + H(+). (2) 5,6-dihydrouridine(20) in tRNA + NAD(+) = uridine(20) in tRNA + NADH + H(+)
- MiaA, tRNA A37 N6-isopentenylltransferase MiaA (COG0324; EC 2.5.1.75): KPS_RS01045 (WP_309543153.1, 306 aa)
  adenosine(37) in tRNA + dimethylallyl diphosphate = N(6)-dimethylallyladenosine(37) in tRNA + diphosphate
- MiaB, tRNA A37 methylthiotransferase MiaB (COG0621; EC 2.8.4.3): KPS_RS08035 (WP_309542824.1, 485 aa), KPS_RS08415 (WP_309542874.1, 458 aa), KPS_RS09720 (WP_309540094.1, 446 aa)
  N(6)-dimethylallyladenosine(37) in tRNA + (sulfur carrier)-SH + AH2 + 2 S-adenosyl-L-methionine = 2-methylsulfanyl-N(6)-dimethylallyladenosine(37) in tRNA + (sulfur carrier)-H + 5'-deoxyadenosine + L-methionine + A + S-adenosyl-L-homocysteine + 2 H(+)
- TsaB, tRNA A37 threonylcarbamoyladenosine modification protein TsaB (COG1214): KPS_RS16785 (WP_309541268.1, 242 aa)
- TsaC, tRNA A37 threonylcarbamoyladenosine synthetase subunit TsaC/SUA5/YrdC (COG0009; EC 2.7.7.87): KPS_RS05175 (WP_309542363.1, 215 aa)
  L-threonine + hydrogencarbonate + ATP = L-threonylcarbamoyladenylate + diphosphate + H2O
- TsaD, tRNA A37 threonylcarbamoyltransferase TsaD (COG0533; EC 2.3.1.234): KPS_RS02600 (WP_309541913.1, 427 aa)
  L-threonylcarbamoyladenylate + adenosine(37) in tRNA = N(6)-L-threonylcarbamoyladenosine(37) in tRNA + AMP + H(+)
- TsaE, tRNA A37 threonylcarbamoyladenosine biosynthesis protein TsaE (COG0802): KPS_RS01875 (WP_309541806.1, 226 aa)
- TcdA, tRNA A37 threonylcarbamoyladenosine dehydratase (COG1179): KPS_RS04930 (WP_309542319.1, 206 aa)
- TrmD, tRNA G37 N-methylase TrmD (COG0336; EC 2.1.1.228): KPS_RS16645 (WP_309541244.1, 431 aa)
  guanosine(37) in tRNA + S-adenosyl-L-methionine = N(1)-methylguanosine(37) in tRNA + S-adenosyl-L-homocysteine + H(+)
- MnmA, tRNA U34 2-thiouridine synthase MnmA/TrmU, contains the PP-loop ATPase domain (COG0482; EC 2.8.1.13): KPS_RS05330 (WP_309542384.1, 368 aa), KPS_RS16370 (WP_309541202.1, 347 aa)
  S-sulfanyl-L-cysteinyl-[protein] + uridine(34) in tRNA + AH2 + ATP = 2-thiouridine(34) in tRNA + L-cysteinyl-[protein] + A + AMP + diphosphate + H(+)
- MnmE, tRNA U34 5-carboxymethylaminomethyl modifying GTPase MnmE/TrmE (COG0486): KPS_RS05385 (WP_309542392.1, 495 aa)
- MnmG, tRNA U34 5-carboxymethylaminomethyl modifying enzyme MnmG/GidA (COG0445): KPS_RS03350 (WP_309543045.1, 633 aa)
- PcnB, tRNA nucleotidyltransferase/poly(A) polymerase (COG0617; EC 2.7.7.72): KPS_RS02300 (WP_309541869.1, 1041 aa), KPS_RS02680 (WP_309541925.1, 471 aa), KPS_RS08525 (WP_309542893.1, 441 aa)
  a tRNA precursor + 2 CTP + ATP = a tRNA with a 3' CCA end + 3 diphosphate
- QueA, S-adenosylmethionine:tRNA-ribosyltransferase-isomerase (queuine synthetase) (COG0809; EC 2.4.99.17): KPS_RS11460 (WP_309540386.1, 414 aa)
  7-aminomethyl-7-carbaguanosine(34) in tRNA + S-adenosyl-L-methionine = epoxyqueuosine(34) in tRNA + adenine + L-methionine + 2 H(+)
- QueC, 7-cyano-7-deazaguanine synthase (queuosine biosynthesis) (COG0603; EC 6.3.4.20): KPS_RS06955 (WP_309542641.1, 239 aa)
  7-carboxy-7-carbaguanine + NH4(+) + 2 ATP = 7-cyano-7-carbaguanine + 2 AMP + 2 diphosphate + 2 H(+)
- QueD, 6-pyruvoyl-tetrahydropterin synthase (COG0720; EC 4.1.2.50): KPS_RS00750 (WP_309541623.1, 130 aa), KPS_RS06945 (WP_167126985.1, 122 aa)
  7,8-dihydroneopterin 3'-triphosphate + H2O = 6-carboxy-5,6,7,8-tetrahydropterin + triphosphate + acetaldehyde + 2 H(+)
- QueE, 7-carboxy-7-deazaguanine synthase NrdG/QueE (COG0602; EC:4.3.99.3): KPS_RS06950 (WP_309543071.1, 230 aa)
  6-carboxy-5,6,7,8-tetrahydropterin + H(+) = 7-carboxy-7-carbaguanine + NH4(+)
- QueFC, NADPH-dependent 7-cyano-7-deazaguanine reductase QueF, C-terminal domain (COG0780; EC 1.7.1.13): KPS_RS08130 (WP_309542839.1, 184 aa)
  7-aminomethyl-7-carbaguanine + 2 NADP(+) = 7-cyano-7-carbaguanine + 2 NADPH + 3 H(+)
- QueG, Epoxyqueuosine reductase QueG (queuosine biosynthesis) (COG1600; EC 1.17.99.6): KPS_RS06500 (WP_309542559.1, 263 aa)
  epoxyqueuosine(34) in tRNA + AH2 = queuosine(34) in tRNA + A + H2O
- Gcd14, tRNA A58 N-methylase Trm61 (COG2519; EC 2.1.1.220): KPS_RS14095 (WP_309540826.1, 301 aa)
  adenosine(58) in tRNA + S-adenosyl-L-methionine = N(1)-methyladenosine(58) in tRNA + S-adenosyl-L-homocysteine + H(+)
- SpoU, tRNA G18 (ribose-2'-O)-methylase SpoU (COG0566; EC 2.1.1.34): KPS_RS12665 (WP_309540597.1, 490 aa), KPS_RS17980 (WP_309541462.1, 196 aa)
  guanosine(18) in tRNA + S-adenosyl-L-methionine = 2'-O-methylguanosine(18) in tRNA + S-adenosyl-L-homocysteine + H(+)
- TadA, tRNA(Arg) A34 adenosine deaminase TadA (COG0590; EC 3.5.4.33): KPS_RS01020 (WP_309543152.1, 143 aa)
  adenosine(34) in tRNA + H2O + H(+) = inosine(34) in tRNA + NH4(+)
- RluF, tRNA(Tyr)-35 pseudouridylate synthase RluF (COG1187): KPS_RS02355 (WP_309543037.1, 251 aa)
- Tgt, Queuine/archaeosine tRNA-ribosyltransferase (COG0343; EC 2.4.2.29): KPS_RS15935 (WP_309543125.1, 386 aa)
  7-aminomethyl-7-carbaguanine + guanosine(34) in tRNA = 7-aminomethyl-7-carbaguanosine(34) in tRNA + guanine
- TilS, tRNA(Ile)-lysidine synthase TilS/MesJ or tRNA-C32 2-thiocytidine synthase TtcA (COG0037; EC 6.3.4.19;EC 2.8.1.-): KPS_RS01975 (WP_309541820.1, 518 aa), KPS_RS13310 (WP_309540694.1, 248 aa), KPS_RS13835 (WP_309540781.1, 320 aa)
  cytidine(34) in tRNA(Ile2) + L-lysine + ATP = lysidine(34) in tRNA(Ile2) + AMP + diphosphate + H(+)
- Trm4, tRNA-C34 or C48 C5-methylase Trm4/Trm9 (COG0144; EC:2.1.1.229;EC 2.1.1.-): KPS_RS11315 (WP_309540365.1, 444 aa), KPS_RS11400 (WP_309540378.1, 453 aa), KPS_RS11405 (WP_309540379.1, 106 aa)
  5-(carboxymethyl)uridine(34) in tRNA + S-adenosyl-L-methionine = 5-(2-methoxy-2-oxoethyl)uridine(34) in tRNA + S-adenosyl-L-homocysteine
- Trm7, tRNA-C32/G34 (ribose-2'-O)-methylase Trm7 (COG0293; EC 2.1.1.205): KPS_RS18280 (WP_309541514.1, 201 aa)
  cytidine(32)/guanosine(34) in tRNA + 2 S-adenosyl-L-methionine = 2'-O-methylcytidine(32)/2'-O-methylguanosine(34) in tRNA + 2 S-adenosyl-L-homocysteine + 2 H(+)
- TrmA, tRNA/tmRNA/rRNA uracil-C5-methylase, TrmA/RlmC/RlmD family (COG2265; EC 2.1.1.35;EC 2.1.1.189;EC 2.1.1.190): KPS_RS08320 (WP_309542860.1, 479 aa)
  uridine(54) in tRNA + S-adenosyl-L-methionine = 5-methyluridine(54) in tRNA + S-adenosyl-L-homocysteine + H(+); uridine(747) in 23S rRNA + S-adenosyl-L-methionine = 5-methyluridine(747) in 23S rRNA + S-adenosyl-L-homocysteine + H(+); uridine(1939) in 23S rRNA + S-adenosyl-L-methionine = 5-methyluridine(1939) in 23S rRNA + S-adenosyl-L-homocysteine + H(+)
- TrmFO, Folate-dependent tRNA-U54 methylase TrmFO/GidA (COG1206; EC 2.1.1.74): KPS_RS18005 (WP_309541467.1, 445 aa)
  (1) uridine(54) in tRNA + (6R)-5,10-methylene-5,6,7,8-tetrahydrofolate + NADH + H(+) = 5-methyluridine(54) in tRNA + (6S)-5,6,7,8-tetrahydrofolate + NAD(+). (2) uridine(54) in tRNA + (6R)-5,10-methylene-5,6,7,8-tetrahydrofolate + NADPH + H(+) = 5-methyluridine(54) in tRNA + (6S)-5,6,7,8-tetrahydrofolate + NADP(+)
- TrmJ, tRNA-C32,U32 (ribose-2'-O)-methylase TrmJ or a related methyltransferase (COG0565; EC 2.1.1.200): KPS_RS07115 (WP_309542668.1, 271 aa)
  (1) cytidine(32) in tRNA + S-adenosyl-L-methionine = 2'-O-methylcytidine(32) in tRNA + S-adenosyl-L-homocysteine + H(+). (2) uridine(32) in tRNA + S-adenosyl-L-methionine = 2'-O-methyluridine(32) in tRNA + S-adenosyl-L-homocysteine + H(+)
- Dcm, tRNA-C38 C5-methylase DNMT2/TRDMT1 (COG0270; EC 2.1.1.204): KPS_RS01250 (WP_309543154.1, 359 aa)
  cytidine(38) in tRNA + S-adenosyl-L-methionine = 5-methylcytidine(38) in tRNA + S-adenosyl-L-homocysteine + H(+)
- CmoM, tRNA-U34 5-carboxymethoxyuridine methylase CmoM (COG2227; EC:2.1.1.-): KPS_RS04130 (WP_309542169.1, 259 aa), KPS_RS04155 (WP_309542174.1, 275 aa), KPS_RS04165 (WP_309542176.1, 279 aa), KPS_RS04205 (WP_309542184.1, 460 aa), KPS_RS14760 (WP_309540940.1, 224 aa)
- TapT, tRNA-U47 aminocarboxypropyltransferase TapT (COG1187; EC:2.5.1.25): KPS_RS02355 (WP_309543037.1, 251 aa)
  a uridine in tRNA + S-adenosyl-L-methionine = a 3-[(3S)-3-amino-3-carboxypropyl]uridine in tRNA + S-methyl-5'-thioadenosine + H(+)
- TrmL, tRNA(Leu) C34 or U34 (ribose-2'-O)-methylase TrmL, contains SPOUT domain (COG0219; EC 2.1.1.207): KPS_RS05130 (WP_309542355.1, 152 aa)
  (1) cytidine(34) in tRNA + S-adenosyl-L-methionine = 2'-O-methylcytidine(34) in tRNA + S-adenosyl-L-homocysteine + H(+). (2) 5-carboxymethylaminomethyluridine(34) in tRNA(Leu) + S-adenosyl-L-methionine = 5-carboxymethylaminomethyl-2'-O-methyluridine(34) in tRNA(Leu) + S-adenosyl-L-homocysteine + H(+)
- TrmN6, tRNA1(Val) A37 N6-methylase TrmN6 (COG4123; EC 2.1.1.223): KPS_RS10025 (WP_309540147.1, 371 aa)
  adenosine(37) in tRNA1(Val) + S-adenosyl-L-methionine = N(6)-methyladenosine(37) in tRNA1(Val) + S-adenosyl-L-homocysteine + H(+)
- TrmO, tRNA (Thr-GGU) A37 N6-methylase (COG1720; EC 2.1.1.-): KPS_RS11040 (WP_309540316.1, 380 aa), KPS_RS14410 (WP_309540881.1, 291 aa)
- TrmR, tRNA 5-hydroxyU34 O-methylase TrmR/YrrM (COG4122; EC 2.1.1.-): KPS_RS07945 (WP_309542808.1, 289 aa)
- TruA, tRNA-U38,U39,U40 pseudouridine synthase TruA (COG0101; EC 5.4.99.12): KPS_RS08380 (WP_309542867.1, 277 aa)
  uridine(38/39/40) in tRNA = pseudouridine(38/39/40) in tRNA
- TruB, tRNA-U55 pseudouridine synthase TruB (COG0130; EC 5.4.99.25): KPS_RS14625 (WP_309540919.1, 308 aa)
  uridine(55) in tRNA = pseudouridine(55) in tRNA
- Tyw1, Wyosine [tRNA(Phe)-imidazoG37] synthetase (COG0731; EC 4.1.3.44): KPS_RS14090 (WP_309540825.1, 365 aa)
  N(1)-methylguanosine(37) in tRNA(Phe) + pyruvate + S-adenosyl-L-methionine = 4-demethylwyosine(37) in tRNA(Phe) + 5'-deoxyadenosine + L-methionine + CO2 + H2O
Not found in this genome: MiaE (COG4445), Bud32 (COG3642), Pcc1 (COG2892), Trm11 (COG1041), TrmB (COG0220), MnmC (COG4121), CCA1 (COG1746), Cgi121 (COG1617), Pus10 (COG1258), SEN2 (COG1676), SelU (COG2603), Tan1 (COG1818), Thg1 (COG4021), TiaS (COG1571), TmcA (COG1444), TmcAL (COG1323), Trl1 (COG5324), Trm5 (COG2520), CmoB (COG0500), TrmK (COG2384), TrmY (COG1901), Trm1 (COG1867), Trm10 (COG2419), Trm14 (COG0116), TruD (COG0585), Tyw3 (COG1590),  (COG2117)
